A KEGG organism pathway
Organism: Companilactobacillus crustorum (Prokaryotes > Bacteria > Bacilli > Companilactobacillus)
Derived from the reference map by orthology, which does not show that the pathway is active here.

[Reaction sequence 1]
1) Acetyl-CoA <=> Acetyl phosphate. Acetyl-CoA + Orthophosphate <=> CoA + Acetyl phosphate (R00230, EC 2.3.1.8). Catalysed by phosphate acetyltransferase: BI355_0624.
2) Acetyl phosphate <=> Acetate. ATP + Acetate <=> ADP + Acetyl phosphate (R00315, EC 2.7.2.1). Catalysed by acetate kinase: BI355_0032, BI355_0046, BI355_0649.

[Further reactions]
- Fumarate <=> (S)-Malate. (S)-Malate <=> Fumarate + H2O (R01082, EC 4.2.1.2). Catalysed by fumarate hydratase, class II: BI355_0450.
- Acetoacetyl-CoA => Acetyl-CoA. 2 Acetyl-CoA <=> CoA + Acetoacetyl-CoA (R00238, EC 2.3.1.9). Catalysed by acetyl-CoA C-acetyltransferase: BI355_1683.
- Pyruvate => Phosphoenolpyruvate. ATP + Pyruvate + H2O <=> AMP + Phosphoenolpyruvate + Orthophosphate (R00199, EC 2.7.9.2). Catalysed by pyruvate, water dikinase: BI355_1436.
- Formate + Tetrahydrofolate => 10-Formyltetrahydrofolate. Tetrahydrofolate + Formate + ATP <=> ADP + Orthophosphate + 10-Formyltetrahydrofolate (R00943, EC 6.3.4.3). Catalysed by formate--tetrahydrofolate ligase: BI355_1068.
- 10-Formyltetrahydrofolate => 5,10-Methenyltetrahydrofolate. 5,10-Methenyltetrahydrofolate + H2O <=> 10-Formyltetrahydrofolate + H+ (R01655, EC 3.5.4.9). Catalysed by methylenetetrahydrofolate dehydrogenase (NADP+) / methenyltetrahydrofolate cyclohydrolase: BI355_0830.
- 5,10-Methenyltetrahydrofolate => 5,10-Methylenetetrahydrofolate. 5,10-Methylenetetrahydrofolate + NADP+ <=> 5,10-Methenyltetrahydrofolate + NADPH (R01220, EC 1.5.1.5). Catalysed by methylenetetrahydrofolate dehydrogenase (NADP+) / methenyltetrahydrofolate cyclohydrolase: BI355_0830.

This pathway is Carbon fixation pathways in prokaryotes - Companilactobacillus crustorum.
KEGG pathway lct00720
Class: Metabolism > Energy metabolism

[Modules complete in this genome]
- Phosphate acetyltransferase-acetate kinase pathway, acetyl-CoA => acetate (M00579)
